Pathway: Glutathione metabolism - Elizabethkingia ursingii
KEGG pathway ego00480
Organism: Elizabethkingia ursingii (Prokaryotes > Bacteria > Bacteroidota > Elizabethkingia)
Genes are placed on KEGG's reference pathway by orthology. The organism may not use every step.
Class: Metabolism > Metabolism of other amino acids

Reactions:
  L-Glutamate => gamma-L-Glutamyl-L-cysteine. ATP + L-Glutamate + L-Cysteine <=> ADP + Orthophosphate + gamma-L-Glutamyl-L-cysteine (R00894, EC 6.3.2.2). Catalysed by glutamate---cysteine ligase / carboxylate-amine ligase: BBD34_07260.
  Glutathione => Glutathione disulfide. Hydrogen peroxide + 2 Glutathione <=> Glutathione disulfide + 2 H2O (R00274, EC 1.11.1.9). Catalysed by glutathione peroxidase: BBD34_02220.
  Glutathione => Cys-Gly + L-Glutamate. Glutathione + H2O <=> Cys-Gly + L-Glutamate (R00494, EC 3.4.19.13). Catalysed by gamma-glutamyltranspeptidase / glutathione hydrolase: BBD34_16205.
  Cys-Gly => Glycine + L-Cysteine. Cys-Gly + H2O <=> L-Cysteine + Glycine (R00899, EC 3.4.11.1, 3.4.11.2, 3.4.13.-). Catalysed by leucyl aminopeptidase: BBD34_07240; aminopeptidase N: BBD34_12020, BBD34_12735; dipeptidase D: BBD34_14420.
  Glutathione + L-Amino acid => (5-L-Glutamyl)-L-amino acid + Cys-Gly. Glutathione + L-Amino acid <=> Cys-Gly + (5-L-Glutamyl)-L-amino acid (R01262, EC 2.3.2.2). Catalysed by gamma-glutamyltranspeptidase / glutathione hydrolase: BBD34_16205.
  R-S-Glutathione => R-S-Cysteinylglycine + L-Glutamate. R-S-Glutathione + H2O <=> R-S-Cysteinylglycine + L-Glutamate (R03916, EC 2.3.2.2). Catalysed by gamma-glutamyltranspeptidase / glutathione hydrolase: BBD34_16205.
  R-S-Cysteinylglycine => S-Substituted L-cysteine + Glycine. R-S-Cysteinylglycine + H2O <=> S-Substituted L-cysteine + Glycine (R04951, EC 3.4.11.1, 3.4.11.2, 3.4.13.-). Catalysed by leucyl aminopeptidase: BBD34_07240; aminopeptidase N: BBD34_12020, BBD34_12735; dipeptidase D: BBD34_14420.
  NADP+ => NADPH. Isocitrate + NADP+ <=> 2-Oxoglutarate + CO2 + NADPH + H+ (R00267, EC 1.1.1.42). Catalysed by isocitrate dehydrogenase: BBD34_02425.
  NADP+ => NADPH. 6-Phospho-D-gluconate + NADP+ <=> D-Ribulose 5-phosphate + CO2 + NADPH + H+ (R01528, EC 1.1.1.44). Catalysed by 6-phosphogluconate dehydrogenase: BBD34_02605.
  NADP+ => NADPH. beta-D-Glucose 6-phosphate + NADP+ <=> D-Glucono-1,5-lactone 6-phosphate + NADPH + H+ (R02736, EC 1.1.1.363, 1.1.1.49). Catalysed by glucose-6-phosphate 1-dehydrogenase: BBD34_02610.

Other genes on the map:
  [EC:3.4.13.-]
